Cysteine and methionine metabolism in Lachancea fermentati
Subsystem of ecModel (Yeast-Species-GEMs, ec_Lachancea_fermentati_GEM), a genome-scale metabolic model of Lachancea fermentati. It holds 67 reactions and 36 genes.

1. 2-oxo-4-methyl-3-carboxypentanoate decarboxylation (r_0029), EC 2.6.1.42
   (2S)-2-isopropyl-3-oxosuccinate + H+ → 4-methyl-2-oxopentanoate + CO2  (cytoplasm)
   Genes: BAT2 [YJR148W]

2. leucine transaminase (reversible) (r_0699_REV), EC 2.6.1.42
   4-methyl-2-oxopentanoate + L-glutamate → 2-oxoglutarate + L-leucine  (cytoplasm)
   Genes: BAT2 [YJR148W]

3. isoleucine transaminase (r_0663), EC 2.6.1.42
   2-oxoglutarate + L-isoleucine → (S)-3-methyl-2-oxopentanoate + L-glutamate  (cytoplasm)
   Genes: BAT2 [YJR148W]

4. isoleucine transaminase (reversible) (r_0663_REV), EC 2.6.1.42
   (S)-3-methyl-2-oxopentanoate + L-glutamate → 2-oxoglutarate + L-isoleucine  (cytoplasm)
   Genes: BAT2 [YJR148W]

5. leucine transaminase (r_0699), EC 2.6.1.42
   2-oxoglutarate + L-leucine → 4-methyl-2-oxopentanoate + L-glutamate  (cytoplasm)
   Genes: BAT2 [YJR148W]

6. 2-aminoadipate transaminase (r_0018), EC 2.6.1.39, 2.6.1.57, 2.6.1.7
   2-oxoadipic acid + L-glutamate → 2-oxoglutarate + L-2-aminoadipate  (cytoplasm)
   Genes: YER152C [A0A1G4MKC8_LACFM] or ARO8 [A0A1G4MG74_LACFM] or BNA3 [A0A1G4MF37_LACFM]

7. phenylalanine transaminase (r_0851), EC 2.6.1.39, 2.6.1.57
   2-oxoglutarate + L-phenylalanine → keto-phenylpyruvate + L-glutamate  (cytoplasm)
   Genes: ARO8 [A0A1G4MG74_LACFM]

8. phenylalanine transaminase (reversible) (r_0851_REV), EC 2.6.1.39, 2.6.1.57
   keto-phenylpyruvate + L-glutamate → 2-oxoglutarate + L-phenylalanine  (cytoplasm)
   Genes: ARO8 [A0A1G4MG74_LACFM]

9. tryptophan transaminase (r_1056), EC 2.6.1.39, 2.6.1.57
   2-oxoglutarate + L-tryptophan → indole-3-pyruvate + L-glutamate  (cytoplasm)
   Genes: ARO8 [A0A1G4MG74_LACFM]

10. gamma-glutamylcysteine synthetase (r_0460), EC 6.3.2.2
   ATP + L-cysteine + L-glutamate → ADP + H+ + L-gamma-glutamyl-L-cysteine + phosphate  (cytoplasm)
   Genes: GSH1 [A0A1G4MAI0_LACFM]

11. glutathione synthetase (No1) (r_0485No1)
   ATP + L-gamma-glutamyl-L-cysteine + L-glycine + 2.1368e-05 prot_A0A1G4MC27 → ADP + glutathione + H+ + phosphate  (cytoplasm)
   Genes: GSH2 [A0A1G4MC27_LACFM]

12. tyrosine transaminase (r_1063), EC 2.6.1.39, 2.6.1.57
   3-(4-hydroxyphenyl)pyruvate + L-glutamate → 2-oxoglutarate + L-tyrosine  (cytoplasm)
   Genes: ARO8 [A0A1G4MG74_LACFM]

13. valine transaminase (r_1087), EC 2.6.1.42
   2-oxoglutarate + L-valine → 3-methyl-2-oxobutanoate + L-glutamate  (cytoplasm)
   Genes: BAT2 [YJR148W]

14. valine transaminase (reversible) (r_1087_REV), EC 2.6.1.42
   3-methyl-2-oxobutanoate + L-glutamate → 2-oxoglutarate + L-valine  (cytoplasm)
   Genes: BAT2 [YJR148W]

15. 2-aminoadipate transaminase (reversible) (r_0018_REV), EC 2.6.1.39, 2.6.1.57, 2.6.1.7
   2-oxoglutarate + L-2-aminoadipate → 2-oxoadipic acid + L-glutamate  (cytoplasm)
   Genes: YER152C [A0A1G4MKC8_LACFM] or ARO8 [A0A1G4MG74_LACFM] or BNA3 [A0A1G4MF37_LACFM]

16. aspartate transaminase (reversible) (arm) (arm_r_0216_REV)
   L-glutamate + oxaloacetate → pmet_r_0216_REV  (cytoplasm)
   Genes: AAT2 [A0A1G4MA93_LACFM] or AAT1 [A0A1G4MEY4_LACFM]

17. aspartate transaminase (reversible) (No1) (r_0216_REVNo1)
   4.8393e-07 prot_A0A1G4MA93 + pmet_r_0216_REV → 2-oxoglutarate + L-aspartate  (cytoplasm)
   Genes: AAT2 [A0A1G4MA93_LACFM]

18. tyrosine transaminase (reversible) (r_1063_REV), EC 2.6.1.39, 2.6.1.57
   2-oxoglutarate + L-tyrosine → 3-(4-hydroxyphenyl)pyruvate + L-glutamate  (cytoplasm)
   Genes: ARO8 [A0A1G4MG74_LACFM]

19. aspartate transaminase (arm) (arm_r_0216)
   2-oxoglutarate + L-aspartate → pmet_r_0216  (cytoplasm)
   Genes: AAT2 [A0A1G4MA93_LACFM] or AAT1 [A0A1G4MEY4_LACFM]

20. aspartate transaminase (No1) (r_0216No1)
   pmet_r_0216 + 8.6266e-07 prot_A0A1G4MA93 → L-glutamate + oxaloacetate  (cytoplasm)
   Genes: AAT2 [A0A1G4MA93_LACFM]

21. aspartate transaminase (No2) (r_0216No2)
   pmet_r_0216 + 8.6266e-07 prot_A0A1G4MEY4 → L-glutamate + oxaloacetate  (cytoplasm)
   Genes: AAT1 [A0A1G4MEY4_LACFM]

22. L-erythro-4-hydroxyglutamate:2-oxoglutarate aminotransferase (No1) (r_0681No1)
   2-oxoglutarate + erythro-4-hydroxy-L-glutamic acid + 8.6266e-07 prot_A0A1G4MA93 → 4-hydroxy-2-oxoglutarate + L-glutamate  (cytoplasm)
   Genes: AAT2 [A0A1G4MA93_LACFM]

23. aspartate kinase (No1) (r_0215No1)
   ATP + L-aspartate + 1.2237e-06 prot_A0A1G4M847 → 4-phospho-L-aspartate + ADP  (cytoplasm)
   Genes: HOM3 [A0A1G4M847_LACFM]

24. aspartate-semialdehyde dehydrogenase (r_0219), EC 1.2.1.11
   4-phospho-L-aspartate + H+ + NADPH → L-aspartate 4-semialdehyde + NADP(+) + phosphate  (cytoplasm)
   Genes: HOM2 [A0A1G4MJW9_LACFM]

25. homoserine dehydrogenase (NADH) (r_0546), EC 1.1.1.3
   H+ + L-aspartate 4-semialdehyde + NADH → L-homoserine + NAD  (cytoplasm)
   Genes: HOM6 [A0A1G4M699_LACFM]

26. homoserine O-trans-acetylase (r_0549), EC 2.3.1.31
   acetyl-CoA + L-homoserine → CoA + O-acetyl-L-homoserine  (cytoplasm)
   Genes: MET2 [A0A1G4MGL9_LACFM]

27. cystathionine gamma-synthase (r_0311), EC 2.5.1.48
   L-cysteine + O-acetyl-L-homoserine → acetate + H+ + L-cystathionine  (cytoplasm)
   Genes: STR2 [YJR130C]

28. cystathionine b-lyase (r_0308), EC 4.4.1.8
   H2O + L-cystathionine → ammonium + L-homocysteine + pyruvate  (cytoplasm)
   Genes: STR3 [A0A1G4MB89_LACFM]

29. 5-methyltetrahydropteroyltriglutamate-homocysteine S-methyltransferase (r_0085), EC 2.1.1.14
   5-methyltetrahydropteroyltri-L-glutamic acid + L-homocysteine → L-methionine + tetrahydropteroyltri-L-glutamic acid  (cytoplasm)
   Genes: MET6 [A0A1G4M7H4_LACFM]

30. methionine adenosyltransferase (No1) (r_0726No1)
   ATP + H2O + L-methionine + 3.1458 prot_A0A1G4MGK8 → diphosphate + phosphate + S-adenosyl-L-methionine  (cytoplasm)
   Genes: SAM2 [A0A1G4MGK8_LACFM]

31. homocysteine S-methyltransferase (r_0544), EC 2.1.1.10
   L-homocysteine + S-adenosyl-L-methionine → H+ + L-methionine + S-adenosyl-L-homocysteine  (cytoplasm)
   Genes: MHT1 [YLL062C] or SAM4 [A0A1G4MFI8_LACFM]

32. adenosylhomocysteinase (No1) (r_0144No1)
   H2O + S-adenosyl-L-homocysteine + 0.00035162 prot_A0A1G4MG93 → adenosine + L-homocysteine  (cytoplasm)
   Genes: SAH1 [A0A1G4MG93_LACFM]

33. methionine synthase (r_0727), EC 2.1.1.14
   5-methyltetrahydrofolate + L-homocysteine → H+ + L-methionine + THF  (cytoplasm)
   Genes: MET6 [A0A1G4M7H4_LACFM]

34. cystathionine beta-synthase (No1) (r_0309No1)
   L-homocysteine + L-serine + 1.292e-05 prot_A0A1G4MB10 → H2O + L-cystathionine  (cytoplasm)
   Genes: CYS4 [A0A1G4MB10_LACFM]

35. cystathionine g-lyase (r_0310), EC 4.4.1.1
   H2O + L-cystathionine → 2-oxobutanoate + ammonium + L-cysteine  (cytoplasm)
   Genes: CYS3 [A0A1G4MC47_LACFM]

36. O-succinylhomoserine lyase (L-cysteine) (r_0815), EC 4.4.1.1
   L-cysteine + O-succinyl-L-homoserine → H+ + L-cystathionine + succinate  (cytoplasm)
   Genes: YLL058W or YML082W [A0A1G4MGL6_LACFM] or CYS3 [A0A1G4MC47_LACFM]

37. O-succinylhomoserine lyase (L-cysteine) (reversible) (r_0815_REV), EC 4.4.1.1
   H+ + L-cystathionine + succinate → L-cysteine + O-succinyl-L-homoserine  (cytoplasm)
   Genes: YLL058W or YML082W [A0A1G4MGL6_LACFM] or CYS3 [A0A1G4MC47_LACFM]

38. adenosylmethionine decarboxylase (No1) (r_0145No1)
   H+ + S-adenosyl-L-methionine + 0.0001634 prot_A0A1G4MIE3 → CO2 + S-adenosylmethioninamine  (cytoplasm)
   Genes: SPE2 [A0A1G4MIE3_LACFM]

39. spermidine synthase (r_1001), EC 2.5.1.16
   putrescine + S-adenosylmethioninamine → 5'-S-methyl-5'-thioadenosine + H+ + spermidine  (cytoplasm)
   Genes: SPE3 [A0A1G4MBY0_LACFM]

40. 5'-methylthioadenosine phosphorylase (No1) (r_0075No1)
   5'-S-methyl-5'-thioadenosine + phosphate + 0.0010684 prot_A0A1G4M704 → adenine + S-methyl-5-thio-alpha-D-ribose 1-phosphate  (cytoplasm)
   Genes: MEU1 [A0A1G4M704_LACFM]

41. spermine synthase (r_1002), EC 2.5.1.22
   S-adenosylmethioninamine + spermidine → 5'-S-methyl-5'-thioadenosine + H+ + spermine  (cytoplasm)
   Genes: SPE4 [A0A1G4MJV3_LACFM]

42. O-acetylhomoserine (thiol)-lyase (r_0812), EC 2.5.1.47, 2.5.1.49
   methanethiol + O-acetyl-L-homoserine → acetate + H+ + L-methionine  (cytoplasm)
   Genes: MET17 [A0A1G4MAP5_LACFM]

43. O-acetylhomoserine (thiol)-lyase (r_0813), EC 2.5.1.47, 2.5.1.49
   hydrogen sulfide + O-acetyl-L-homoserine → acetate + H+ + L-homocysteine  (cytoplasm)
   Genes: MET17 [A0A1G4MAP5_LACFM]

44. homoserine dehydrogenase (NADP) (r_0547), EC 1.1.1.3
   H+ + L-aspartate 4-semialdehyde + NADPH → L-homoserine + NADP(+)  (cytoplasm)
   Genes: HOM6 [A0A1G4M699_LACFM]

45. aspartate transaminase (reversible) (No2) (r_0216_REVNo2)
   4.8393e-07 prot_A0A1G4MEY4 + pmet_r_0216_REV → 2-oxoglutarate + L-aspartate  (cytoplasm)
   Genes: AAT1 [A0A1G4MEY4_LACFM]

46. cysteine synthase (r_0312), EC 2.5.1.47, 2.5.1.49
   hydrogen sulfide + O-acetyl-L-serine → acetate + H+ + L-cysteine  (cytoplasm)
   Genes: MET17 [A0A1G4MAP5_LACFM]

47. L-serine deaminase (r_0689), EC 4.3.1.17, 4.3.1.19
   L-serine → ammonium + pyruvate  (cytoplasm)
   Genes: CHA1 [A0A1G4MIZ1_LACFM]

48. L-threonine deaminase (r_0692), EC 4.3.1.17, 4.3.1.19
   L-threonine → 2-oxobutanoate + ammonium  (cytoplasm)
   Genes: CHA1 [A0A1G4MIZ1_LACFM]

49. 2,3-diketo-5-methylthio-1-phosphopentane degradation reaction (No1) (r_0013No1)
   5-(methylsulfanyl)-2,3-dioxopentyl phosphate + 3 H2O + 2.354e-05 prot_A0A1G4M6K1 + 2.354e-05 prot_A0A1G4M8J6 → 4-methylthio-2-oxobutanoate + formate + 6 H+ + phosphate  (cytoplasm)
   Genes: UTR4 [A0A1G4M8J6_LACFM] and ADI1 [A0A1G4M6K1_LACFM]

50. 2-oxo-4-methyl-3-carboxypentanoate decarboxylation (No1) (r_0030No1)
   (2S)-2-isopropyl-3-oxosuccinate [mitochondrion] + H+ [mitochondrion] + 2.2474e-07 prot_A0A1G4M691 [cytoplasm] → 4-methyl-2-oxopentanoate [mitochondrion] + CO2 [mitochondrion]
   Genes: BAT1 [A0A1G4M691_LACFM]

51. leucine transaminase (reversible) (No1) (r_0700_REVNo1)
   4-methyl-2-oxopentanoate [mitochondrion] + L-glutamate [mitochondrion] + 2.584e-07 prot_A0A1G4M691 [cytoplasm] → 2-oxoglutarate [mitochondrion] + L-leucine [mitochondrion]
   Genes: BAT1 [A0A1G4M691_LACFM]

52. isoleucine transaminase (No1) (r_0664No1)
   2-oxoglutarate [mitochondrion] + L-isoleucine [mitochondrion] + 2.584e-07 prot_A0A1G4M691 [cytoplasm] → (S)-3-methyl-2-oxopentanoate [mitochondrion] + L-glutamate [mitochondrion]
   Genes: BAT1 [A0A1G4M691_LACFM]

53. isoleucine transaminase (reversible) (No1) (r_0664_REVNo1)
   (S)-3-methyl-2-oxopentanoate [mitochondrion] + L-glutamate [mitochondrion] + 2.584e-07 prot_A0A1G4M691 [cytoplasm] → 2-oxoglutarate [mitochondrion] + L-isoleucine [mitochondrion]
   Genes: BAT1 [A0A1G4M691_LACFM]

54. L-erythro-4-hydroxyglutamate:2-oxoglutarate aminotransferase (No1) (r_0682No1)
   2-oxoglutarate [mitochondrion] + erythro-4-hydroxy-L-glutamic acid [mitochondrion] + 8.6266e-07 prot_A0A1G4MEY4 [cytoplasm] → 4-hydroxy-2-oxoglutarate [mitochondrion] + L-glutamate [mitochondrion]
   Genes: AAT1 [A0A1G4MEY4_LACFM]

55. aspartate transaminase (No1) (r_0217No1)
   L-glutamate [mitochondrion] + oxaloacetate [mitochondrion] + 4.8393e-07 prot_A0A1G4MEY4 [cytoplasm] → 2-oxoglutarate [mitochondrion] + L-aspartate [mitochondrion]
   Genes: AAT1 [A0A1G4MEY4_LACFM]

56. leucine transaminase (No1) (r_0700No1)
   2-oxoglutarate [mitochondrion] + L-leucine [mitochondrion] + 3.0933e-07 prot_A0A1G4M691 [cytoplasm] → 4-methyl-2-oxopentanoate [mitochondrion] + L-glutamate [mitochondrion]
   Genes: BAT1 [A0A1G4M691_LACFM]

57. valine transaminase, mitochondiral (reversible) (No1) (r_1088_REVNo1)
   3-methyl-2-oxobutanoate [mitochondrion] + L-glutamate [mitochondrion] + 2.584e-07 prot_A0A1G4M691 [cytoplasm] → 2-oxoglutarate [mitochondrion] + L-valine [mitochondrion]
   Genes: BAT1 [A0A1G4M691_LACFM]

58. valine transaminase, mitochondiral (No1) (r_1088No1)
   2-oxoglutarate [mitochondrion] + L-valine [mitochondrion] + 2.2474e-07 prot_A0A1G4M691 [cytoplasm] → 3-methyl-2-oxobutanoate [mitochondrion] + L-glutamate [mitochondrion]
   Genes: BAT1 [A0A1G4M691_LACFM]

59. purine-nucleoside phosphorylase (No1) (r_0943No1)
   nicotinamide ribose + phosphate + 4.9603e-06 prot_A0A1G4M704 + 4.9603e-06 prot_A0A1G4M7T2 + 4.9603e-06 prot_A0A1G4MGL1 → alpha-D-ribose 1-phosphate(2-) + H+ + nicotinamide  (cytoplasm)
   Genes: URH1 [A0A1G4MGL1_LACFM] and MEU1 [A0A1G4M704_LACFM] and PNP1 [A0A1G4M7T2_LACFM]

60. aspartate transaminase (No1) (r_0218No1)
   2-oxoglutarate [peroxisome] + L-aspartate [peroxisome] + 8.6266e-07 prot_A0A1G4MA93 [cytoplasm] → L-glutamate [peroxisome] + oxaloacetate [peroxisome]
   Genes: AAT2 [A0A1G4MA93_LACFM]

61. tyrosine transaminase (No1) (r_1065No1)
   3-(4-hydroxyphenyl)pyruvate [peroxisome] + L-glutamate [peroxisome] + 4.1459e-07 prot_A0A1G4MA93 [cytoplasm] → 2-oxoglutarate [peroxisome] + L-tyrosine [peroxisome]
   Genes: AAT2 [A0A1G4MA93_LACFM]

62. L-erythro-4-hydroxyglutamate:2-oxoglutarate aminotransferase (No1) (r_0683No1)
   2-oxoglutarate [peroxisome] + erythro-4-hydroxy-L-glutamic acid [peroxisome] + 8.6266e-07 prot_A0A1G4MA93 [cytoplasm] → 4-hydroxy-2-oxoglutarate [peroxisome] + L-glutamate [peroxisome]
   Genes: AAT2 [A0A1G4MA93_LACFM]

63. aspartate transaminase (reversible) (No1) (r_0218_REVNo1)
   L-glutamate [peroxisome] + oxaloacetate [peroxisome] + 4.8393e-07 prot_A0A1G4MA93 [cytoplasm] → 2-oxoglutarate [peroxisome] + L-aspartate [peroxisome]
   Genes: AAT2 [A0A1G4MA93_LACFM]

64. malate dehydrogenase, peroxisomal (reversible) (No1) (r_0715_REVNo1)
   H+ [peroxisome] + NADH [peroxisome] + oxaloacetate [peroxisome] + 3.2413e-08 prot_A0A1G4MAC3 [cytoplasm] → (S)-malate [peroxisome] + NAD [peroxisome]
   Genes: MDH3 [A0A1G4MAC3_LACFM]

65. malate dehydrogenase, peroxisomal (No1) (r_0715No1)
   (S)-malate [peroxisome] + NAD [peroxisome] + 1.5432e-05 prot_A0A1G4MAC3 [cytoplasm] → H+ [peroxisome] + NADH [peroxisome] + oxaloacetate [peroxisome]
   Genes: MDH3 [A0A1G4MAC3_LACFM]

66. malate dehydrogenase (No1) (r_0713No1)
   (S)-malate [mitochondrion] + NAD [mitochondrion] + 1.5432e-05 prot_A0A1G4MAS0 [cytoplasm] → H+ [mitochondrion] + NADH [mitochondrion] + oxaloacetate [mitochondrion]
   Genes: MDH1 [A0A1G4MAS0_LACFM]

67. malate dehydrogenase (reversible) (No1) (r_0713_REVNo1)
   H+ [mitochondrion] + NADH [mitochondrion] + oxaloacetate [mitochondrion] + 3.2413e-08 prot_A0A1G4MAS0 [cytoplasm] → (S)-malate [mitochondrion] + NAD [mitochondrion]
   Genes: MDH1 [A0A1G4MAS0_LACFM]